Organism: Corynebacterium kutscheri. Proteins placed by automatic annotation (unreviewed entries).

Sub-pathway: menaquinol from 1,4-dihydroxy-2-naphthoate
Step 1 of 2: 1,4-dihydroxy-2-naphthoate polyprenyltransferase (EC 2.5.1.74). Genes: menA (UL82_01335, A0A0F6TCZ4)
  an all-trans-polyprenyl diphosphate + 1,4-dihydroxy-2-naphthoate + H(+) = a 2-demethylmenaquinol + CO2 + diphosphate [RHEA:26478]
Step 2 of 2: demethylmenaquinone methyltransferase (EC 2.1.1.163). Genes: ubiE (UL82_01370, A0A0F6TC69)
  a 2-demethylmenaquinol + S-adenosyl-L-methionine = a menaquinol + S-adenosyl-L-homocysteine + H(+) [RHEA:42640]

Not placed at a step:
Member: o-succinylbenzoate synthase (EC 4.2.1.113). Genes: menC (UL82_01350, A0A0F6QYD4)
  (1R,6R)-6-hydroxy-2-succinyl-cyclohexa-2,4-diene-1-carboxylate = 2-succinylbenzoate + H2O [RHEA:10196]
Member: 2-succinyl-5-enolpyruvyl-6-hydroxy-3-cyclohexene-1-carboxylic-acid synthase (EC 2.2.1.9). Genes: menD (UL82_01355, A0A0F6R0L2)
  isochorismate + 2-oxoglutarate + H(+) = 5-enolpyruvoyl-6-hydroxy-2-succinyl-cyclohex-3-ene-1-carboxylate + CO2 [RHEA:25593]
Member: 1,4-dihydroxy-2-naphthoyl-CoA synthase (EC 4.1.3.36). Genes: menB (UL82_01345, A0A0F6TCN9)
  2-succinylbenzoyl-CoA + H(+) = 1,4-dihydroxy-2-naphthoyl-CoA + H2O [RHEA:26562]

Pathway: menaquinone biosynthesis (quinol/quinone metabolism) in Corynebacterium kutscheri.
